Alanine, aspartate and glutamate metabolism - Methylocapsa polymorpha
KEGG pathway mpol00250
Organism: Methylocapsa polymorpha (Prokaryotes > Bacteria > Alphaproteobacteria > Methylocapsa)
The steps and any description are KEGG's general ones. This genome's genes are matched to them by orthology.
Class: Metabolism > Amino acid metabolism

[Reactions]
  Succinate semialdehyde => Succinate. Succinate semialdehyde + NAD+ + H2O <=> Succinate + NADH + H+ (R00713, EC 1.2.1.16). Catalysed by succinate-semialdehyde dehydrogenase / glutarate-semialdehyde dehydrogenase: RZS28_11690.
  Succinate semialdehyde => Succinate. Succinate semialdehyde + NADP+ + H2O <=> Succinate + NADPH + H+ (R00714, EC 1.2.1.16, 1.2.1.79). Catalysed by succinate-semialdehyde dehydrogenase / glutarate-semialdehyde dehydrogenase: RZS28_11690.
  L-Glutamate <=> Ammonia + 2-Oxoglutarate. L-Glutamate + NADP+ + H2O <=> 2-Oxoglutarate + Ammonia + NADPH + H+ (R00248, EC 1.4.1.13). Catalysed by glutamate synthase (NADPH) large chain: gltB (RZS28_05260); glutamate synthase (NADPH) small chain: RZS28_05255.
  L-Glutamine + 2-Oxoglutarate => L-Glutamate. 2 L-Glutamate + NADP+ <=> L-Glutamine + 2-Oxoglutarate + NADPH + H+ (R00114, EC 1.4.1.13). Catalysed by glutamate synthase (NADPH) large chain: gltB; glutamate synthase (NADPH) small chain: RZS28_05255.
  L-Glutamate => L-Glutamine. ATP + L-Glutamate + Ammonia <=> ADP + Orthophosphate + L-Glutamine (R00253, EC 6.3.1.2). Catalysed by glutamine synthetase: glnA (RZS28_17600).
  L-Glutamine => Ammonia + L-Glutamate. L-Glutamine + H2O <=> L-Glutamate + Ammonia (R00256, EC 3.5.1.2, 6.3.5.5). Catalysed by carbamoyl-phosphate synthase large subunit: carB (RZS28_04080); carbamoyl-phosphate synthase small subunit: carA (RZS28_13635); phosphoribosylformylglycinamidine synthase subunit PurQ / glutaminase: purQ (RZS28_02040).
  L-Glutamine => Carbamoyl phosphate. 2 ATP + L-Glutamine + HCO3- + H2O <=> 2 ADP + Orthophosphate + L-Glutamate + Carbamoyl phosphate (R00575, EC 6.3.5.5). Catalysed by carbamoyl-phosphate synthase large subunit: carB; carbamoyl-phosphate synthase small subunit: carA.
  L-Glutamine => D-Glucosamine 6-phosphate. L-Glutamine + D-Fructose 6-phosphate <=> L-Glutamate + D-Glucosamine 6-phosphate (R00768, EC 2.6.1.16). Catalysed by glutamine---fructose-6-phosphate transaminase (isomerizing): glmS (RZS28_18055).
  L-Glutamine => 5-Phosphoribosylamine. 5-Phosphoribosylamine + Diphosphate + L-Glutamate <=> L-Glutamine + 5-Phospho-alpha-D-ribose 1-diphosphate + H2O (R01072, EC 2.4.2.14). Catalysed by amidophosphoribosyltransferase: purF (RZS28_17665).
  (S)-1-Pyrroline-5-carboxylate <=> L-Glutamate. (S)-1-Pyrroline-5-carboxylate + NAD+ + 2 H2O <=> L-Glutamate + NADH + H+ (R00707, EC 1.2.1.88). Catalysed by RHH-type transcriptional regulator, proline utilization regulon repressor / proline dehydrogenase / delta 1-pyrroline-5-carboxylate dehydrogenase: putA (RZS28_06620).
  (S)-1-Pyrroline-5-carboxylate <=> L-Glutamate. (S)-1-Pyrroline-5-carboxylate + NADP+ + 2 H2O <=> L-Glutamate + NADPH + H+ (R00708, EC 1.2.1.88). Catalysed by RHH-type transcriptional regulator, proline utilization regulon repressor / proline dehydrogenase / delta 1-pyrroline-5-carboxylate dehydrogenase: putA.
  Pyruvate => L-Alanine. L-Alanine + NAD+ + H2O <=> Pyruvate + Ammonia + NADH + H+ (R00396, EC 1.4.1.1). Catalysed by alanine dehydrogenase: ald (RZS28_11650).
  L-Alanine => Pyruvate. L-Alanine + Glyoxylate <=> Pyruvate + Glycine (R00369, EC 2.6.1.44). Catalysed by alanine-glyoxylate transaminase / serine-glyoxylate transaminase / serine-pyruvate transaminase: RZS28_09820.
  L-Aspartate <=> Oxaloacetate. L-Aspartate + 2-Oxoglutarate <=> Oxaloacetate + L-Glutamate (R00355, EC 2.6.1.1). Catalysed by aspartate aminotransferase: RZS28_04335.
  L-Aspartate => Oxaloacetate. L-Aspartate + H2O + Oxygen <=> Oxaloacetate + Ammonia + Hydrogen peroxide (R00357, EC 1.4.3.16). Catalysed by L-aspartate oxidase: RZS28_00305.
  L-Asparagine => L-Aspartate. L-Asparagine + H2O <=> L-Aspartate + Ammonia (R00485, EC 3.5.1.1). Catalysed by L-asparaginase: RZS28_02695.
  L-Aspartate => Fumarate. L-Aspartate <=> Fumarate + Ammonia (R00490, EC 4.3.1.1). Catalysed by aspartate ammonia-lyase: RZS28_17325.
  L-Aspartate <=> L-Asparagine. ATP + L-Aspartate + L-Glutamine + H2O <=> AMP + Diphosphate + L-Asparagine + L-Glutamate (R00578, EC 6.3.5.4). Catalysed by asparagine synthase (glutamine-hydrolysing): asnB (RZS28_18450).
  L-Aspartate => N6-(1,2-Dicarboxyethyl)-AMP. GTP + IMP + L-Aspartate <=> GDP + Orthophosphate + N6-(1,2-Dicarboxyethyl)-AMP (R01135, EC 6.3.4.4). Catalysed by adenylosuccinate synthase: RZS28_14925.
  N6-(1,2-Dicarboxyethyl)-AMP => Fumarate. N6-(1,2-Dicarboxyethyl)-AMP <=> Fumarate + AMP (R01083, EC 4.3.2.2). Catalysed by adenylosuccinate lyase: purB (RZS28_01570).
  L-Aspartate => N-Carbamoyl-L-aspartate. Carbamoyl phosphate + L-Aspartate <=> Orthophosphate + N-Carbamoyl-L-aspartate (R01397, EC 2.1.3.2). Catalysed by aspartate carbamoyltransferase catalytic subunit: RZS28_05325.
  L-Aspartate => N-(L-Arginino)succinate. ATP + L-Citrulline + L-Aspartate <=> AMP + Diphosphate + N-(L-Arginino)succinate (R01954, EC 6.3.4.5). Catalysed by argininosuccinate synthase: RZS28_03210.
  N-(L-Arginino)succinate => Fumarate. N-(L-Arginino)succinate <=> Fumarate + L-Arginine (R01086, EC 4.3.2.1). Catalysed by argininosuccinate lyase: argH (RZS28_02070).
